Organism: Brassica rapa
Source: MapMan bin assignment (PLAZA 5.0)

Genes assigned to this bin (11):
BraA01t00958Z, BraA01t03043Z, BraA03t10692Z, BraA03t14194Z, BraA06t27148Z, BraA08t33330Z, BraA08t33332Z, BraA08t33336Z, BraA09t35796Z, BraA09t37830Z, BraA10t43384Z

MapMan bin: Solute transport > channels > VIC superfamily > voltage-gated potassium cation channel (TPK/KCO)
Identifier: 24.3.2.3
Parent bin: Solute transport > channels > VIC superfamily
